Glyoxylate and dicarboxylate metabolism - Thiocapsa bogorovii
KEGG pathway tbog00630
Organism: Thiocapsa bogorovii (Prokaryotes > Bacteria > other Gammaproteobacteria > Thiocapsa)
Derived from the reference map by orthology, which does not show that the pathway is active here.
Class: Metabolism > Carbohydrate metabolism

[Glyoxylate cycle (module M00012, complete in this genome)]
Step 1: Acetyl-CoA + Oxaloacetate <=> Citrate. Citrate + CoA <=> Acetyl-CoA + H2O + Oxaloacetate (R00351, EC 2.3.3.1, 2.3.3.5). Catalysed by citrate synthase: LT988_13005, LT988_17095; 2-methylcitrate synthase: prpC (LT988_15250).
Step 2: Citrate <=> cis-Aconitate. Citrate <=> cis-Aconitate + H2O (R01325, EC 4.2.1.3). Catalysed by aconitate hydratase A / 2-methylisocitrate dehydratase: acnA (LT988_17115).
Step 3: cis-Aconitate <=> Isocitrate. Isocitrate <=> cis-Aconitate + H2O (R01900, EC 4.2.1.3). Catalysed by aconitate hydratase A / 2-methylisocitrate dehydratase: acnA.
Step 4: Isocitrate => Glyoxylate. Isocitrate <=> Succinate + Glyoxylate (R00479, EC 4.1.3.1). Catalysed by isocitrate/methylisocitrate lyase: aceA (LT988_08090).
Step 5: Acetyl-CoA + Glyoxylate <=> (S)-Malate. (S)-Malate + CoA <=> Acetyl-CoA + H2O + Glyoxylate (R00472, EC 2.3.3.9). Catalysed by malate synthase: LT988_06350.
Step 6: (S)-Malate <=> Oxaloacetate. (S)-Malate + NAD+ <=> Oxaloacetate + NADH + H+ (R00342, EC 1.1.1.37). Catalysed by malate dehydrogenase: mdh (LT988_13010).

[Further reactions]
- Acetyl-CoA => Acetoacetyl-CoA. 2 Acetyl-CoA <=> CoA + Acetoacetyl-CoA (R00238, EC 2.3.1.9). Catalysed by acetyl-CoA C-acetyltransferase: LT988_04770, LT988_10560.
- Acetoacetyl-CoA => (R)-3-Hydroxybutanoyl-CoA. (R)-3-Hydroxybutanoyl-CoA + NADP+ <=> Acetoacetyl-CoA + NADPH + H+ (R01977, EC 1.1.1.36). Catalysed by acetoacetyl-CoA reductase: phbB (LT988_10545).
- (R)-3-Hydroxybutanoyl-CoA => Crotonoyl-CoA. (R)-3-Hydroxybutanoyl-CoA <=> Crotonoyl-CoA + H2O (R03027, EC 4.2.1.55). Catalysed by 3-hydroxybutyryl-CoA dehydratase: LT988_14320.
- D-Ribulose 1,5-bisphosphate => 2-Phosphoglycolate + 3-Phospho-D-glycerate. D-Ribulose 1,5-bisphosphate + Oxygen <=> 3-Phospho-D-glycerate + 2-Phosphoglycolate (R03140, EC 4.1.1.39). Catalysed by ribulose-bisphosphate carboxylase large chain: LT988_02750, LT988_07075, LT988_08840; ribulose-bisphosphate carboxylase small chain: LT988_02755, LT988_07080.
- 2-Phosphoglycolate => Glycolate. 2-Phosphoglycolate + H2O <=> Glycolate + Orthophosphate (R01334, EC 3.1.3.18). Catalysed by phosphoglycolate phosphatase: LT988_06495, LT988_14220, LT988_16805.
- Glycolate + Oxygen <=> Glyoxylate + Hydrogen peroxide (R00475, EC 1.1.3.15). Catalysed by glycolate dehydrogenase FAD-linked subunit: LT988_15575; glycolate dehydrogenase FAD-binding subunit: glcE (LT988_09145); glycolate dehydrogenase iron-sulfur subunit: glcF (LT988_09140), LT988_14170.
- Glycine => L-Serine. 5,10-Methylenetetrahydrofolate + Glycine + H2O <=> Tetrahydrofolate + L-Serine (R00945, EC 2.1.2.1). Catalysed by glycine hydroxymethyltransferase: LT988_01405.
- Glycine => Ammonia. Glycine + Tetrahydrofolate + NAD+ <=> 5,10-Methylenetetrahydrofolate + Ammonia + CO2 + NADH + H+ (R01221, EC 1.4.1.27). Catalysed by glycine cleavage system P protein (glycine dehydrogenase) subunit 1: gcvPA (LT988_14860); glycine cleavage system P protein (glycine dehydrogenase) subunit 2: gcvPB (LT988_14850); dihydrolipoyl dehydrogenase: LT988_05285, LT988_13640, lpdA (LT988_22720); glycine cleavage system T protein (aminomethyltransferase): gcvT (LT988_14870); glycine cleavage system H protein: gcvH (LT988_14865).
- Glycolate => Glyoxylate. Glycolate + Acceptor <=> Glyoxylate + Reduced acceptor (R00476, EC 1.1.99.14). Catalysed by glycolate dehydrogenase FAD-linked subunit: LT988_15575; glycolate dehydrogenase FAD-binding subunit: glcE; glycolate dehydrogenase iron-sulfur subunit: glcF, LT988_14170.
- L-Glutamate => L-Glutamine. ATP + L-Glutamate + Ammonia <=> ADP + Orthophosphate + L-Glutamine (R00253, EC 6.3.1.2). Catalysed by glutamine synthetase: glnA (LT988_12800).
- D-Glycerate <=> 2-Hydroxy-3-oxopropanoate. D-Glycerate + NAD+ <=> 2-Hydroxy-3-oxopropanoate + NADH + H+ (R01745, EC 1.1.1.60). Catalysed by 2-hydroxy-3-oxopropionate reductase: LT988_09135.
- D-Glycerate <=> 2-Hydroxy-3-oxopropanoate. D-Glycerate + NADP+ <=> 2-Hydroxy-3-oxopropanoate + NADPH + H+ (R01747, EC 1.1.1.60). Catalysed by 2-hydroxy-3-oxopropionate reductase: LT988_09135.
- D-Glycerate => 2-Phospho-D-glycerate. D-Glycerate + ATP <=> 2-Phospho-D-glycerate + ADP (R08572, EC 2.7.1.165). Catalysed by glycerate 2-kinase: LT988_03025.
- Acetate => Acetyl-CoA. ATP + Acetate + CoA <=> AMP + Diphosphate + Acetyl-CoA (R00235, EC 6.2.1.1). Catalysed by acetyl-CoA synthetase: acs (LT988_16650).

[Modules complete in this genome]
- Glyoxylate cycle (M00012)
- Glycine cleavage system (M00621)
